Lysosome - Pantoea stewartii subsp. stewartii
KEGG pathway pstw04142
Organism: Pantoea stewartii subsp. stewartii (Prokaryotes > Bacteria > Enterobacteria > Pantoea)
Genes are placed on KEGG's reference pathway by orthology. The organism may not use every step.
Class: Cellular Processes > Transport and catabolism

[Genes]
DSJ_04160: beta-N-acetylhexosaminidase [K12373; EC 3.2.1.52]
DSJ_25240: glycoside hydrolase [K01192; EC 3.2.1.25]
